Organism: Methylomusa anaerophila. Proteins placed by automatic annotation (unreviewed entries).

Sub-pathway: UDP-N-acetyl-alpha-D-glucosamine from N-acetyl-alpha-D-glucosamine 1-phosphate
Step 1 of 1: UDP-N-acetylglucosamine diphosphorylase (EC 2.7.7.23); glucosamine-1-phosphate N-acetyltransferase (EC 2.3.1.157). Genes: glmU (MAMMFC1_00951, A0A348AGV5)
  N-acetyl-alpha-D-glucosamine 1-phosphate + UTP + H(+) = UDP-N-acetyl-alpha-D-glucosamine + diphosphate [RHEA:13509]
  alpha-D-glucosamine 1-phosphate + acetyl-CoA = N-acetyl-alpha-D-glucosamine 1-phosphate + CoA + H(+) [RHEA:13725]

Pathway: UDP-N-acetyl-alpha-D-glucosamine biosynthesis (nucleotide-sugar biosynthesis) in Methylomusa anaerophila.
